Pathway: Pentose and glucuronate interconversions - Candidatus Accumulibacter cognatus
KEGG pathway acog00040
Organism: Candidatus Accumulibacter cognatus (Prokaryotes > Bacteria > Betaproteobacteria > Accumulibacter)
The steps and any description are KEGG's general ones. This genome's genes are matched to them by orthology.
Only part of this genome's gene assignments is listed here.
Class: Metabolism > Carbohydrate metabolism

Reactions
* D-Glucose 1-phosphate => UDP-glucose. UTP + D-Glucose 1-phosphate <=> Diphosphate + UDP-glucose (R00289, EC 2.7.7.9). Catalysed by UTP--glucose-1-phosphate uridylyltransferase: galU (HWD57_07605).
* D-Ribulose 5-phosphate <=> D-Xylulose 5-phosphate (R01529, EC 5.1.3.1). Catalysed by ribulose-phosphate 3-epimerase: rpe (HWD57_05160).
